Protein biosynthesis > organelle machinery > plastidial ribosome biogenesis > large ribosomal subunit proteome > component bL17c
Oryza sativa Japonica Group, MapMan bin assignment (MapMan store resource 541)

Identifier: 17.6.2.2.15
Parent bin: Protein biosynthesis > organelle machinery > plastidial ribosome biogenesis > large ribosomal subunit proteome

Genes assigned to this bin (1):
- LOC4334555 (large ribosomal subunit protein bL17c)
